MapMan bin: Protein homeostasis > ubiquitin-proteasome system > N-degron pathways > Arg/N-degron pathway > N-terminal modification > arginyl-tRNA-protein transferase (ATE)
Species: Lotus japonicus
Database: MapMan bin assignment (PLAZA 5.0)
Identifier: 19.2.1.2.1.2
Parent bin: Protein homeostasis > ubiquitin-proteasome system > N-degron pathways > Arg/N-degron pathway > N-terminal modification

Genes assigned to this bin (1):
- Lj6g0016498
